One subsystem of 2819369.3 (emmamglass/ProbioticsAndWomensHealth), a genome-scale metabolic model of Capnocytophaga bilenii: 19 reactions and 21 genes.
The model file names no subsystems; reactions are grouped by the subsystem or pathway that their identifiers have in BiGG, VMH, KEGG or MetaCyc, so a group may be only a fragment of its pathway.
The model names genes by KEGG entries, such as clk:CGC53_01155. These are probably homologs, not this organism's own genes.

- Shikimate + NADP ⇌ 3-Dehydroshikimate + NADPH + H+ in the cytosol. Shikimate 5-Dehydrogenase (EC 1.1.1.25, 1.1.1.282), encoded by clk:CGC53_01155 or ptp:RCA23_c30470.
- 5-Dehydroquinate ⇌ H2O + 3-Dehydroshikimate in the cytosol. 3-DEHYDROQUINATE-DEHYDRATASE-RXN (EC 4.2.1.10), encoded by capf:FOC45_07705.
- Pretyrosine + Oxaloacetate ⇌ L-Aspartate + Prephenate in the cytosol. L-arogenate:2-oxoglutarate aminotransferase (EC 2.6.1.57, 2.6.1.78), encoded by mdv:C5Q96_00430.
- H+ + Prephenate → H2O + CO2 + Phenylpyruvate in the cytosol. Prephenate Dehydratase (EC 4.2.1.51, 4.2.1.91), encoded by capn:CBG49_02585.
- NAD + Prephenate → NADH + CO2 + p-hydroxyphenylpyruvate in the cytosol. Prephenate Dehydrogenase (EC 1.3.1.12), encoded by capn:CBG49_05225.
- H+ + Pretyrosine → H2O + CO2 + L-Phenylalanine in the cytosol. L-Arogenate hydro-lyase (decarboxylating) (EC 4.2.1.51, 4.2.1.91), encoded by capn:CBG49_02585.
- ATP + Shikimate ⇌ ADP + H+ + 3-phosphoshikimate in the cytosol. ATP:shikimate 3-phosphotransferase (EC 2.7.1.71), encoded by cgra:CGRAC_1810 or coc:Coch_1534.
- 3-phosphoshikimate + Phosphoenolpyruvate → 5-O--1-Carboxyvinyl-3-phosphoshikimate + Phosphate in the cytosol. 3-Phosphoshikimate 1-Carboxyvinyltransferase (EC 2.5.1.19), encoded by een:BBD30_05545 or rar:RIA_1481 or clk:CGC53_08000.
- 5-O--1-Carboxyvinyl-3-phosphoshikimate → Phosphate + Chorismate in the cytosol. Chorismate Synthase (EC 4.2.3.5), encoded by capf:FOC45_05160.
- L-Glutamine + Chorismate → L-Glutamate + Anthranilate + Pyruvate + H+ in the cytosol. ANS (EC 4.1.3.27), encoded by capf:FOC45_09085 or capn:CBG49_06305.
- PRPP + Anthranilate → N-5-phosphoribosyl-anthranilate + PPi + H+ in the cytosol. ANPRT (EC 2.4.2.18), encoded by capf:FOC45_09085 or daa:AKL17_1428.
- N-5-phosphoribosyl-anthranilate ⇌ 1-(2-carboxyphenylamino)-1-deoxyribulose 5-phosphate in the cytosol. Pra Isomerase (EC 5.3.1.24), encoded by tmar:MARIT_2512.
- H+ + 1-(2-carboxyphenylamino)-1-deoxyribulose 5-phosphate → Indoleglycerol phosphate + H2O + CO2 in the cytosol. 1-(2-Carboxyphenylamino)-1-deoxy-D-ribulose-5-phosphate (EC 4.1.1.48), encoded by fop:FNB79_01305.
- Indoleglycerol phosphate ⇌ indol + Glyceraldehyde3-phosphate in the cytosol. (1S,2R)-1-C-(Indol-3-Yl)Glycerol 3-Phosphate D-Glyceraldehyde-3-Phosphate-Lyase (EC 4.1.2.8, 4.2.1.20), encoded by cgh:CGC50_02715 or clk:CGC53_03290.
- L-Serine + indol → L-Tryptophan + H2O in the cytosol. L-Serine hydro-lyase (adding indoleglycerol-phosphate) (EC 4.2.1.122, 4.2.1.20), encoded by cgh:CGC50_02715 or clk:CGC53_03290.
- NH3 + Chorismate → H2O + Pyruvate + H+ + Anthranilate in the cytosol. Chorismate Pyruvate-Lyase (Amino-Accepting; Anthranilate-Forming) (EC 4.1.3.27), encoded by capf:FOC45_09085 or capn:CBG49_06305.
- Chorismate → Prephenate in the cytosol. Chorismate Mutase (EC 5.4.99.5), encoded by cspu:CGC55_05220.
- H2O + Phosphoenolpyruvate + D-Erythrose4-phosphate → DAHP + Phosphate in the cytosol. Phosphoenolpyruvate:D-Erythrose-4-Phosphate C-(1-Carboxyvinyl)Transferase (Phosphate Hydrolysing, 2-Carboxy-2-Oxoethyl-Forming) (EC 2.5.1.54, 4.1.2.15), no gene assigned.
- DAHP → Phosphate + 5-Dehydroquinate in the cytosol. 3-Dehydroquinate-Synthase-Rxn.D (EC 4.2.3.4), encoded by clk:CGC53_09020.

Genes: capf:FOC45_09085, capn:CBG49_06305, daa:AKL17_1428, clk:CGC53_01155, ptp:RCA23_c30470, tmar:MARIT_2512, fop:FNB79_01305, cspu:CGC55_05220, capf:FOC45_07705, mdv:C5Q96_00430, een:BBD30_05545, rar:RIA_1481, clk:CGC53_08000, cgh:CGC50_02715, clk:CGC53_03290, capn:CBG49_02585, capn:CBG49_05225, cgra:CGRAC_1810, coc:Coch_1534, capf:FOC45_05160, clk:CGC53_09020

Subsystem: Phenylalanine, tyrosine and tryptophan biosynthesis